D-glycero-D-manno-heptose 7-phosphate biosynthesis in Candidatus Thiodiazotropha endoloripes

Class: Carbohydrate biosynthesis. Proteins placed by automatic annotation (unreviewed entries).

Sub-pathway: D-glycero-alpha-D-manno-heptose 7-phosphate and D-glycero-beta-D-manno-heptose 7-phosphate from sedoheptulose 7-phosphate
Step 1 of 1: D-sedoheptulose-7-phosphate isomerase (EC 5.3.1.28). Genes: gmhA (A3196_09780, A0A1E2UQL2)
  2 D-sedoheptulose 7-phosphate = D-glycero-alpha-D-manno-heptose 7-phosphate + D-glycero-beta-D-manno-heptose 7-phosphate [RHEA:27489]
